MapMan bin: Protein homeostasis > protein quality control > smallHsp holdase chaperone activities > class-PX protein
Species: Davidia involucrata
Database: MapMan bin assignment (PLAZA 5.0)
Identifier: 19.1.8.10
Parent bin: Protein homeostasis > protein quality control > smallHsp holdase chaperone activities

Genes assigned to this bin (1):
- Dinv28188
